# Notch signaling pathway - Vespa velutina (Asian hornet)
KEGG pathway vve04330
Organism: Vespa velutina (Asian hornet) (Eukaryotes > Animals > Insects > Hymenoptera)
Projected from a reference pathway through KEGG orthologs, so not all of it need apply to this organism.
Class: Environmental Information Processing > Signal transduction

The Notch signaling pathway is an evolutionarily conserved, intercellular signaling mechanism essential for proper embryonic development in all metazoan organisms in the Animal kingdom. The Notch proteins (Notch1-Notch4 in vertebrates) are single-pass receptors that are activated by the Delta (or Delta-like) and Jagged/Serrate families of membrane-bound ligands. They are transported to the plasma membrane as cleaved, but otherwise intact polypeptides. Interaction with ligand leads to two additional proteolytic cleavages that liberate the Notch intracellular domain (NICD) from the plasma membrane. The NICD translocates to the nucleus, where it forms a complex with the DNA binding protein CSL, displacing a histone deacetylase (HDAc)-co-repressor (CoR) complex from CSL. Components of an activation complex, such as MAML1 and histone acetyltransferases (HATs), are recruited to the NICD-CSL complex, leading to the transcriptional activation of Notch target genes.

[Interactions and regulation (reference wiring, genes placed by orthology)]
  fng activates and inhibits N.
  N activates dx.
  N is linked to Su(H) via Notch intracellular domain.
  Su(H) binds Bx42.
  Su(H) induces expression of Hey.
  Delta activates N.
  Ser activates and inhibits N.
  Tace activates N.
  numb inhibits N.
  The complex of 124953357 [APH1]/124955114 [APH1] + Psn + pen-2 + Nct activates N.
  The complex of KAT2A/124957287 [EP300] + mam activates Su(H).
  dsh inhibits N.
  124956082 [SPEN] inhibits Su(H).
  The complex of HDAC1 + CtBP inhibits Su(H).
  The complex of HDAC1 + gro/124955022 [GRO]/124955358 [GRO] inhibits Su(H).
  The complex of HDAC1 + 124952475 [CIR] inhibits Su(H).

[Genes]
  Delta (124947678): neurogenic locus protein delta-like [K06051]
  Ser (124955421): protein jagged-2 [K06052]
  fng (124949176): fringe glycosyltransferase [K05948; EC 2.4.1.222]
  N (124952231): neurogenic locus Notch protein isoform X1 [K02599]
  Su(H) (124953172): suppressor of hairless protein [K06053]
  Hey (124955781): hairy/enhancer-of-split related with YRPW motif protein-like [K09091]
  dsh (124946356): segment polarity protein dishevelled homolog DVL-3 isoform X1 [K02353]
  numb (124956595): protein numb isoform X1 [K06057]
  dx (124956980): protein deltex [K06058; EC 2.3.2.27]
  Tace (124956652): ADAM 17-like protease [K06059; EC 3.4.24.86]
  Psn (124957106): presenilin homolog isoform X1 [K04505; EC 3.4.23.-]
  pen-2 (124950426): gamma-secretase subunit pen-2 [K06170]
  Nct (124947507): nicastrin [K06171]
  124953357: gamma-secretase subunit Aph-1-like [K06172]
  124955114: gamma-secretase subunit Aph-1-like [K06172]
  mam (124957614): neurogenic protein mastermind-like isoform X1 [K06061]
  124957287: histone lysine acetyltransferase CREBBP isoform X1 [K04498; EC 2.3.1.48]
  KAT2A (124953932): histone acetyltransferase KAT2A [K06062; EC 2.3.1.48]
  Bx42 (124946521): puff-specific protein Bx42 [K06063]
  CtBP (124947116): C-terminal-binding protein isoform X1 [K04496; EC 1.1.1.428]
  gro (124951130): protein groucho [K04497]
  124955022: protein groucho-like isoform X1 [K04497]
  124955358: protein groucho-like isoform X1 [K04497]
  124952475: corepressor interacting with RBPJ 1 [K06066]
  124956082: protein split ends-like isoform X1 [K25100]
  HDAC1 (124954928): histone deacetylase HDAC1 [K06067; EC 3.5.1.98]
